One subsystem of 2016507.3 (emmamglass/ProbioticsAndWomensHealth), a genome-scale metabolic model of Enemella dayhoffiae: 11 reactions and 22 genes.
The model file names no subsystems; reactions are grouped by the subsystem or pathway that their identifiers have in BiGG, VMH, KEGG or MetaCyc, so a group may be only a fragment of its pathway.
Gene identifiers with a prefix, such as mph:MLP_43100, appear to be sequence matches in KEGG and can belong to other species.

reaction | equation | compartment | EC | gene rule | PMID
N-Succinyl-LL-2,6-diaminoheptanedioate amidohydrolase | N-Succinyl-L-2,6-diaminopimelate + H2O ⇌ LL-2,6-Diaminopimelate + Succinate | cytosol | 3.5.1.18 | mph:MLP_43100 or amq:AMETH_4801 or sagi:MSA_17660 | -
DAPE | LL-2,6-Diaminopimelate ⇌ meso-2,6-Diaminopimelate | cytosol | 5.1.1.7 | mph:MLP_21290 | -
Udp-N-Acetylmuramoyl-L-Alanyl-D-Glutamate:(L)-Meso-2,6-Diaminoheptanedioate Gamma-Ligase (Adp-Forming) | ATP + meso-2,6-Diaminopimelate + UDP-N-acetylmuramoyl-L-alanyl-D-glutamate → UDP-N-acetylmuramoyl-L-alanyl-D-gamma-glutamyl-meso-2-6-diaminopimelate + ADP + Phosphate + H+ | cytosol | 6.3.2.13 | stri:C7M71_006120 or mgg:MPLG2_2104 | -
UDP-N-acetylmuramoyl-L-alanyl-D-glutamyl-meso-2,6-diaminopimeloyl-D-alanyl-D-alanine synthetase | UDP-N-acetylmuramoyl-L-alanyl-D-gamma-glutamyl-meso-2-6-diaminopimelate + ATP + Ala-Ala ⇌ UDP-N-acetylmuramoyl-L-alanyl-D-glutamyl-6-carboxy-L-lysyl-D-alanyl- D-alanine + ADP + Phosphate + H+ | cytosol | 6.3.2.10, 6.3.2.15 | rain:Rai3103_11755 or net:Neut_0908 or hmo:HM1_1592 or mmc:Mmcs_4665 | -
DAP-decarboxylase | H+ + meso-2,6-Diaminopimelate → CO2 + L-Lysine | cytosol | 4.1.1.20 | acij:JS278_01508 | -
N6-(L-1,3-Dicarboxypropyl)-L-Lysine:Nad+ Oxidoreductase (L-Lysine-Forming) | Saccharopine + H2O + NAD ⇌ L-Lysine + NADH + 2-Oxoglutarate + H+ | cytosol | 1.5.1.7 | msm:MSMEG_4632 | -
N-Succinyl-L-2,6-Diaminoheptanedioate:2-Oxoglutarate Amino-Transferase | 2-Oxoglutarate + N-Succinyl-L-2,6-diaminopimelate ⇌ L-Glutamate + N-Succinyl-L-2-amino-6-oxopimelate | cytosol | 2.6.1.17 | mph:MLP_17240 or mik:FOE78_04275 | -
2-Aminoadipic Aminotransferase | L-2-Aminoadipate + 2-Oxoglutarate ⇌ 2-Oxoadipate + L-Glutamate | cytosol | 2.6.1.39 | abac:LuPra_01103 or kbs:EPA93_25850 or sti:Sthe_2225 or ars:ADJ73_04460 or dfg:B0537_08985 | -
Succinyl-Coa:2,3,4,5-Tetrahydropyridine-2,6-Dicarboxylate N-Succinyltransferase | tetrahydrodipicolinate + H2O + Succinyl-CoA ⇌ N-Succinyl-L-2-amino-6-oxopimelate + CoA | cytosol | 2.3.1.117 | rain:Rai3103_11255 or slau:SLA_1436 | -
(S)-2,3,4,5-tetrahydropyridine-2,6-dicarboxylate:NAD(P)+ oxidoreductase | NAD + tetrahydrodipicolinate ⇌ Dihydrodipicolinate + NADH + H+ | cytosol | 1.3.1.26 | mph:MLP_15890 | -
(S)-2,3,4,5-tetrahydropyridine-2,6-dicarboxylate:NAD(P)+ oxidoreductase | NADP + tetrahydrodipicolinate ⇌ NADPH + H+ + Dihydrodipicolinate | cytosol | 1.3.1.26 | mph:MLP_15890 | -

Subsystem: Lysine biosynthesis